Organism: Buttiauxella izardii. Proteins placed by automatic annotation (unreviewed entries).

Sub-pathway: glycerone phosphate from L-rhamnose
Step 1 of 3: L-rhamnose isomerase (EC 5.3.1.14). Genes: rhaA (D6029_16760, A0A3A5JPA5)
  L-rhamnopyranose = L-rhamnulose [RHEA:23160]
Step 2 of 3: rhamnulokinase (EC 2.7.1.5). Genes: rhaB (D6029_16765, A0A3A5JMC1)
  L-rhamnulose + ATP = L-rhamnulose 1-phosphate + ADP + H(+) [RHEA:20117]
Step 3 of 3: rhamnulose-1-phosphate aldolase (EC 4.1.2.19). Genes: rhaD (D6029_16755, A0A3A5JM85)
  L-rhamnulose 1-phosphate = (S)-lactaldehyde + dihydroxyacetone phosphate [RHEA:19689]

Pathway: L-rhamnose degradation (carbohydrate degradation) in Buttiauxella izardii.
